Pathway: Biosynthesis of various plant secondary metabolites - Yoonia vestfoldensis
KEGG pathway lvs00999
Organism: Yoonia vestfoldensis (Prokaryotes > Bacteria > Alphaproteobacteria > Yoonia)
Derived from the reference map by orthology, which does not show that the pathway is active here.
Class: Metabolism > Biosynthesis of other secondary metabolites

[Reactions]
- L-Methionine => S-Adenosyl-L-methionine. Orthophosphate + Diphosphate + S-Adenosyl-L-methionine <=> ATP + L-Methionine + H2O (R00177, EC 2.5.1.6). Catalysed by S-adenosylmethionine synthetase: metK (LOKVESSMR4R_02220).
- cis-beta-D-Glucosyl-2-hydroxycinnamate => cis-2-Hydroxycinnamate. cis-beta-D-Glucosyl-2-hydroxycinnamate + H2O <=> cis-2-Hydroxycinnamate + D-Glucose (R04998, EC 3.2.1.21). Catalysed by beta-glucosidase: bglA (LOKVESSMR4R_01296).
- 3-Dehydroshikimate => 3,5-Dehydroshikimate. 3-Dehydroshikimate + NADP+ <=> 3,5-Dehydroshikimate + NADPH + H+ (R12885, EC 1.1.1.25). Catalysed by shikimate dehydrogenase: aroE (LOKVESSMR4R_03578).
